# Redox homeostasis > glutathione-based redox regulation > glutathione S-transferase activities > class lambda glutathione S-transferase

Organism: Eragrostis curvula
Source: MapMan bin assignment (PLAZA 5.0)

Genes assigned to this bin (2):
- EJB05_07079
- EJB05_07082

Identifier: 10.3.3.5
Parent bin: Redox homeostasis > glutathione-based redox regulation > glutathione S-transferase activities
